Afu_draft (panAsp-GEM): Aromatic Compounds Degradation, B Ketoadipate pathway
Organism: Aspergillus fumigatus
7 reactions and 2 genes.
The model file names no subsystems; reactions are grouped by the subsystem or pathway that their identifiers have in BiGG, VMH, KEGG or MetaCyc, so a group may be only a fragment of its pathway.

reaction | equation | compartment | EC | gene rule | PMID
Caffeate:CoA ligase (AMP-forming);; 3,4-Dihydroxy-trans-cinnamate:CoA ligase (AMP-forming) | ATP + CoA + Caffeate => diphosphate + AMP + caffeoyl-CoA | cytoplasm | 6.2.1.12 | cluster_5118 | -
Caffeate:CoA ligase (AMP-forming);; 3,4-Dihydroxy-trans-cinnamate:CoA ligase (AMP-forming) | CoA + ATP + Caffeate => AMP + diphosphate + caffeoyl-CoA | peroxisome | 6.2.1.12 | cluster_5118 | -
Ferulate:CoA ligase (AMP-forming) | ATP + CoA + Ferulic acid => diphosphate + AMP + trans-feruloyl-CoA | cytoplasm | 6.2.1.12 | cluster_5118 | -
Ferulate:CoA ligase (AMP-forming) | CoA + ATP + Ferulic acid => AMP + diphosphate + trans-feruloyl-CoA | peroxisome | 6.2.1.12 | cluster_5118 | -
3-dehydroshikimate hydro-lyase | 3-dehydroshikimate <=> H2O + 3,4-dihydroxybenzoate | cytoplasm | 4.2.1.118 | - | -
4-carboxymethylbut-3-en-4-olide enol-lactonohydrolase | H2O + 3-oxoadipate enol lactone <=> 3-oxoadipate | cytoplasm | 3.1.1.24 | cluster_5543 | -
4-carboxymethylbut-3-en-4-olide enol-lactonohydrolase | H2O + 3-oxoadipate enol lactone <=> 3-oxoadipate | mitochondrion | 3.1.1.24 | cluster_5543 | -

Genes: cluster_5118, cluster_5543